Organism: Natranaerovirga hydrolytica. Proteins placed by automatic annotation (unreviewed entries).

Member: glycerol-3-phosphate dehydrogenase [NAD(P)(+)] (EC 1.1.1.94); glycerol-3-phosphate dehydrogenase (NAD(+)) (EC 1.1.1.8). Genes: gpsA (EDC19_0712, A0A4R1N0B3)
  sn-glycerol 3-phosphate + NAD(+) = dihydroxyacetone phosphate + NADH + H(+) [RHEA:11092]
  sn-glycerol 3-phosphate + NADP(+) = dihydroxyacetone phosphate + NADPH + H(+) [RHEA:11096]

Pathway: glycerophospholipid metabolism (membrane lipid metabolism) in Natranaerovirga hydrolytica.
